MapMan bin: External stimuli response > symbiont > symbiosis signalling pathway > CCaMK-IPD3 kinase complex
Species: Durio zibethinus
Database: MapMan bin assignment (PLAZA 5.0)
Identifier: 26.10.1.5
Parent bin: External stimuli response > symbiont > symbiosis signalling pathway
Child terms with annotated genes: External stimuli response > symbiont > symbiosis signalling pathway > CCaMK-IPD3 kinase complex > component CCaMK (1); External stimuli response > symbiont > symbiosis signalling pathway > CCaMK-IPD3 kinase complex > component IPD3/CYCLOPS (2)

External stimuli response > symbiont > symbiosis signalling pathway > CCaMK-IPD3 kinase complex > component CCaMK (1):
- Duzib114G0502

External stimuli response > symbiont > symbiosis signalling pathway > CCaMK-IPD3 kinase complex > component IPD3/CYCLOPS (2):
- Duzib068G0324
- Duzib205G0751
